Regulon: 29895.t000015 targets (part 1 of 2)
Species: Ricinus communis
Database: PlantRegMap
Method: promoter scan with the factor's binding motif, no further support

Genes with the motif in their promoter (2782):
27374.t000001, 27374.t000002, 27380.t000002, 27380.t000003, 27380.t000004, 27380.t000005, 27386.t000002, 27386.t000009, 27390.t000001, 27390.t000002, 27394.t000004, 27401.t000017, 27403.t000001, 27409.t000001, 27409.t000002, 27431.t000003, 27431.t000004, 27431.t000005, 27431.t000006, 27431.t000007, 27431.t000011, 27434.t000002, 27438.t000001, 27440.t000001, 27440.t000002,
27442.t000002, 27442.t000003, 27444.t000003, 27444.t000004, 27446.t000025, 27451.t000009, 27452.t000001, 27462.t000002, 27462.t000003, 27464.t000001, 27464.t000003, 27466.t000001, 27471.t000023, 27472.t000001, 27472.t000003, 27472.t000005, 27472.t000007, 27472.t000008, 27472.t000011, 27472.t000015, 27472.t000018, 27472.t000022, 27473.t000001, 27473.t000002, 27473.t000003,
27475.t000001, 27477.t000001, 27477.t000002, 27477.t000004, 27478.t000004, 27478.t000005, 27489.t000001, 27490.t000001, 27490.t000002, 27490.t000003, 27497.t000001, 27502.t000002, 27502.t000003, 27504.t000023, 27509.t000003, 27511.t000001, 27518.t000001, 27518.t000002, 27518.t000005, 27527.t000001, 27530.t000001, 27530.t000002, 27530.t000005, 27530.t000006, 27556.t000001,
27567.t000002, 27567.t000003, 27567.t000004, 27571.t000001, 27571.t000002, 27571.t000003, 27571.t000004, 27574.t000008, 27574.t000013, 27579.t000003, 27580.t000001, 27580.t000002, 27586.t000001, 27586.t000002, 27586.t000003, 27605.t000002, 27605.t000003, 27608.t000001, 27608.t000002, 27616.t000002, 27623.t000003, 27623.t000008, 27628.t000002, 27628.t000003, 27629.t000001,
27629.t000002, 27629.t000003, 27630.t000001, 27630.t000003, 27635.t000003, 27640.t000001, 27640.t000002, 27645.t000001, 27645.t000002, 27645.t000003, 27645.t000004, 27653.t000001, 27653.t000002, 27659.t000001, 27659.t000003, 27659.t000004, 27666.t000002, 27668.t000001, 27668.t000004, 27672.t000001, 27672.t000002, 27672.t000003, 27672.t000004, 27674.t000001, 27674.t000002,
27675.t000002, 27675.t000004, 27683.t000001, 27688.t000003, 27689.t000004, 27698.t000003, 27712.t000001, 27712.t000002, 27712.t000003, 27715.t000009, 27719.t000003, 27732.t000001, 27746.t000002, 27749.t000004, 27765.t000001, 27765.t000002, 27772.t000002, 27798.t000007, 27798.t000011, 27798.t000018, 27798.t000022, 27810.t000026, 27810.t000029, 27812.t000001, 27812.t000003,
27813.t000001, 27823.t000001, 27823.t000002, 27823.t000003, 27828.t000001, 27835.t000002, 27839.t000001, 27839.t000002, 27839.t000003, 27839.t000004, 27847.t000003, 27859.t000004, 27880.t000002, 27880.t000003, 27880.t000004, 27880.t000005, 27880.t000006, 27883.t000004, 27883.t000005, 27883.t000006, 27894.t000026, 27894.t000039, 27910.t000002, 27914.t000009, 27915.t000002,
27916.t000002, 27918.t000002, 27923.t000003, 27923.t000004, 27924.t000001, 27924.t000002, 27924.t000003, 27930.t000002, 27934.t000004, 27935.t000002, 27935.t000003, 27955.t000020, 27960.t000002, 27964.t000017, 27983.t000002, 27983.t000003, 27983.t000005, 27985.t000057, 27990.t000002, 28003.t000004, 28003.t000005, 28003.t000007, 28020.t000002, 28043.t000001, 28043.t000002,
28043.t000003, 28065.t000001, 28065.t000003, 28065.t000006, 28072.t000001, 28076.t000016, 28081.t000003, 28082.t000001, 28082.t000002, 28082.t000003, 28082.t000004, 28082.t000005, 28094.t000003, 28109.t000002, 28110.t000001, 28119.t000001, 28124.t000018, 28152.t000014, 28152.t000027, 28155.t000001, 28155.t000002, 28156.t000002, 28161.t000009, 28166.t000005, 28166.t000033,
28166.t000043, 28166.t000051, 28201.t000001, 28201.t000002, 28224.t000001, 28226.t000046, 28226.t000049, 28226.t000054, 28231.t000002, 28231.t000003, 28255.t000002, 28279.t000002, 28281.t000016, 28287.t000001, 28301.t000001, 28320.t000003, 28320.t000054, 28320.t000055, 28323.t000001, 28323.t000002, 28323.t000003, 28324.t000012, 28325.t000003, 28327.t000004, 28330.t000001,
28334.t000001, 28334.t000002, 28334.t000003, 28334.t000004, 28343.t000001, 28346.t000001, 28356.t000003, 28356.t000004, 28368.t000001, 28368.t000002, 28373.t000003, 28374.t000002, 28382.t000002, 28382.t000003, 28401.t000003, 28403.t000001, 28422.t000001, 28422.t000002, 28422.t000003, 28435.t000001, 28435.t000002, 28438.t000002, 28443.t000002, 28448.t000013, 28455.t000016,
28466.t000001, 28466.t000002, 28493.t000002, 28505.t000001, 28506.t000001, 28506.t000003, 28514.t000001, 28521.t000003, 28537.t000001, 28545.t000002, 28550.t000001, 28550.t000002, 28554.t000004, 28565.t000009, 28565.t000014, 28577.t000001, 28577.t000002, 28591.t000001, 28592.t000011, 28596.t000001, 28596.t000002, 28596.t000003, 28596.t000004, 28599.t000003, 28609.t000001,
28623.t000017, 28629.t000001, 28633.t000002, 28637.t000005, 28644.t000019, 28644.t000037, 28650.t000007, 28657.t000004, 28657.t000020, 28658.t000001, 28658.t000002, 28662.t000002, 28675.t000001, 28675.t000002, 28678.t000002, 28702.t000001, 28702.t000002, 28714.t000004, 28714.t000005, 28725.t000007, 28740.t000001, 28740.t000002, 28740.t000003, 28751.t000001, 28753.t000003,
28756.t000003, 28756.t000004, 28761.t000001, 28767.t000001, 28767.t000002, 28768.t000002, 28768.t000004, 28777.t000001, 28791.t000001, 28791.t000002, 28791.t000003, 28796.t000002, 28802.t000005, 28806.t000001, 28809.t000003, 28810.t000002, 28812.t000003, 28815.t000001, 28815.t000004, 28838.t000010, 28842.t000015, 28854.t000003, 28858.t000001, 28858.t000002, 28859.t000004,
28859.t000010, 28872.t000013, 28872.t000014, 28872.t000015, 28883.t000020, 28901.t000001, 28901.t000003, 28901.t000005, 28909.t000003, 28913.t000001, 28913.t000002, 28920.t000003, 28941.t000001, 28941.t000002, 28941.t000003, 28943.t000001, 28943.t000002, 28943.t000003, 28944.t000001, 28944.t000002, 28944.t000004, 28944.t000005, 28946.t000001, 28946.t000002, 28949.t000001,
28949.t000002, 28959.t000005, 28961.t000001, 28961.t000002, 28961.t000003, 28962.t000024, 28964.t000001, 28964.t000004, 28966.t000009, 28966.t000020, 28967.t000001, 28992.t000001, 28993.t000001, 28996.t000001, 28996.t000003, 28998.t000002, 29004.t000002, 29004.t000004, 29017.t000001, 29017.t000002, 29017.t000003, 29018.t000001, 29022.t000001, 29026.t000001, 29026.t000002,
29029.t000003, 29029.t000004, 29029.t000005, 29031.t000002, 29031.t000003, 29031.t000004, 29031.t000005, 29031.t000006, 29033.t000002, 29033.t000004, 29056.t000002, 29056.t000004, 29056.t000005, 29071.t000001, 29071.t000002, 29087.t000001, 29087.t000002, 29095.t000001, 29096.t000001, 29096.t000002, 29096.t000004, 29100.t000001, 29100.t000002, 29100.t000003, 29100.t000005,
29100.t000006, 29100.t000007, 29100.t000008, 29104.t000001, 29119.t000002, 29119.t000003, 29119.t000004, 29126.t000001, 29126.t000002, 29126.t000003, 29129.t000001, 29129.t000002, 29132.t000001, 29138.t000001, 29154.t000009, 29154.t000011, 29162.t000002, 29164.t000002, 29164.t000003, 29168.t000023, 29176.t000002, 29176.t000004, 29176.t000005, 29180.t000001, 29196.t000002,
29196.t000003, 29196.t000004, 29207.t000001, 29207.t000002, 29207.t000003, 29221.t000001, 29221.t000003, 29232.t000001, 29232.t000002, 29232.t000003, 29238.t000002, 29263.t000005, 29270.t000002, 29271.t000001, 29271.t000003, 29276.t000001, 29299.t000001, 29317.t000001, 29317.t000002, 29330.t000001, 29330.t000002, 29330.t000003, 29333.t000032, 29333.t000069, 29341.t000002,
29346.t000003, 29350.t000003, 29351.t000001, 29351.t000002, 29351.t000003, 29354.t000001, 29354.t000002, 29374.t000002, 29379.t000001, 29385.t000001, 29385.t000002, 29385.t000003, 29392.t000001, 29398.t000002, 29411.t000001, 29411.t000002, 29411.t000003, 29439.t000011, 29443.t000006, 29475.t000009, 29527.t000001, 29527.t000002, 29569.t000005, 29569.t000006, 29579.t000010,
29583.t000005, 29586.t000005, 29586.t000017, 29586.t000026, 29587.t000001, 29588.t000035, 29588.t000038, 29588.t000039, 29589.t000073, 29590.t000002, 29595.t000006, 29598.t000007, 29598.t000014, 29598.t000018, 29600.t000020, 29602.t000003, 29603.t000010, 29609.t000032, 29610.t000013, 29610.t000014, 29610.t000019, 29612.t000001, 29613.t000007, 29616.t000007, 29619.t000001,
29619.t000005, 29624.t000001, 29625.t000005, 29625.t000050, 29628.t000018, 29628.t000041, 29629.t000010, 29629.t000063, 29630.t000014, 29630.t000033, 29633.t000004, 29634.t000016, 29634.t000037, 29634.t000075, 29635.t000002, 29637.t000045, 29638.t000016, 29643.t000003, 29646.t000050, 29646.t000062, 29647.t000008, 29647.t000012, 29647.t000069, 29647.t000078, 29648.t000039,
29653.t000007, 29656.t000006, 29657.t000002, 29660.t000001, 29660.t000016, 29660.t000023, 29660.t000037, 29661.t000011, 29662.t000013, 29666.t000004, 29666.t000059, 29668.t000013, 29675.t000009, 29676.t000061, 29676.t000074, 29680.t000057, 29680.t000072, 29681.t000051, 29682.t000007, 29685.t000012, 29685.t000014, 29687.t000016, 29687.t000017, 29690.t000012, 29693.t000075,
29700.t000018, 29701.t000015, 29702.t000012, 29703.t000075, 29703.t000080, 29705.t000003, 29711.t000006, 29724.t000002, 29724.t000035, 29726.t000055, 29728.t000010, 29729.t000030, 29729.t000037, 29729.t000088, 29729.t000118, 29732.t000006, 29736.t000007, 29736.t000032, 29736.t000044, 29736.t000052, 29736.t000061, 29736.t000083, 29737.t000026, 29737.t000033, 29738.t000044,
29739.t000121, 29739.t000131, 29740.t000016, 29747.t000036, 29751.t000002, 29751.t000124, 29755.t000017, 29756.t000033, 29757.t000029, 29757.t000043, 29758.t000014, 29758.t000027, 29758.t000040, 29759.t000009, 29761.t000004, 29761.t000010, 29761.t000013, 29762.t000021, 29764.t000023, 29767.t000001, 29770.t000002, 29772.t000001, 29777.t000010, 29780.t000005, 29780.t000028,
29780.t000041, 29780.t000065, 29785.t000027, 29785.t000046, 29791.t000026, 29792.t000004, 29792.t000005, 29794.t000142, 29794.t000154, 29794.t000198, 29795.t000002, 29801.t000030, 29801.t000124, 29801.t000148, 29801.t000170, 29801.t000177, 29801.t000178, 29805.t000027, 29805.t000055, 29805.t000084, 29807.t000019, 29813.t000080, 29813.t000081, 29814.t000026, 29815.t000007,
29815.t000008, 29815.t000019, 29816.t000002, 29816.t000031, 29817.t000001, 29820.t000003, 29822.t000018, 29822.t000035, 29822.t000071, 29822.t000076, 29822.t000095, 29822.t000136, 29822.t000153, 29822.t000176, 29825.t000018, 29826.t000036, 29827.t000007, 29827.t000132, 29830.t000075, 29836.t000004, 29838.t000056, 29841.t000148, 29841.t000157, 29842.t000008, 29842.t000030,
29842.t000047, 29842.t000052, 29842.t000079, 29842.t000118, 29842.t000196, 29844.t000100, 29845.t000001, 29847.t000006, 29848.t000048, 29848.t000063, 29848.t000159, 29848.t000183, 29848.t000208, 29848.t000209, 29848.t000216, 29848.t000260, 29851.t000034, 29851.t000058, 29852.t000044, 29862.t000004, 29866.t000019, 29869.t000005, 29869.t000021, 29869.t000026, 29872.t000019,
29873.t000010, 29877.t000009, 29883.t000044, 29883.t000046, 29883.t000057, 29888.t000018, 29889.t000048, 29889.t000073, 29889.t000161, 29889.t000180, 29900.t000019, 29900.t000035, 29900.t000036, 29900.t000056, 29904.t000018, 29904.t000020, 29904.t000054, 29904.t000080, 29904.t000163, 29904.t000164, 29905.t000021, 29907.t000004, 29907.t000015, 29907.t000033, 29908.t000005,
29908.t000027, 29908.t000059, 29908.t000091, 29908.t000114, 29908.t000152, 29908.t000195, 29908.t000288, 29912.t000014, 29912.t000037, 29912.t000040, 29912.t000041, 29912.t000060, 29912.t000095, 29912.t000136, 29912.t000137, 29912.t000169, 29912.t000198, 29912.t000258, 29912.t000306, 29912.t000307, 29912.t000310, 29915.t000015, 29917.t000048, 29917.t000050, 29920.t000003,
29921.t000001, 29921.t000002, 29922.t000002, 29923.t000015, 29923.t000016, 29923.t000031, 29927.t000027, 29927.t000035, 29929.t000003, 29929.t000013, 29929.t000089, 29929.t000090, 29929.t000208, 29929.t000278, 29929.t000285, 29932.t000018, 29933.t000040, 29933.t000086, 29940.t000006, 29942.t000028, 29948.t000001, 29949.t000008, 29951.t000004, 29953.t000003, 29956.t000005,
29957.t000005, 29964.t000004, 29968.t000008, 29968.t000019, 29969.t000001, 29976.t000022, 29977.t000004, 29981.t000009, 29983.t000077, 29983.t000088, 29983.t000124, 29983.t000163, 29983.t000179, 29983.t000180, 29986.t000049, 29990.t000010, 29991.t000026, 29994.t000006, 29994.t000027, 29999.t000008, 30000.t000002, 30003.t000018, 30005.t000009, 30005.t000022, 30005.t000027,
30008.t000013, 30014.t000017, 30024.t000006, 30024.t000059, 30024.t000060, 30025.t000006, 30025.t000007, 30025.t000010, 30026.t000012, 30027.t000035, 30027.t000040, 30027.t000045, 30032.t000007, 30032.t000018, 30040.t000002, 30040.t000008, 30042.t000016, 30042.t000029, 30045.t000023, 30048.t000011, 30054.t000009, 30054.t000027, 30054.t000029, 30055.t000013, 30055.t000035,
30055.t000043, 30055.t000104, 30060.t000030, 30061.t000005, 30063.t000034, 30066.t000030, 30068.t000019, 30068.t000055, 30068.t000068, 30068.t000090, 30068.t000131, 30068.t000136, 30071.t000013, 30071.t000026, 30073.t000037, 30073.t000073, 30074.t000057, 30075.t000052, 30076.t000001, 30076.t000151, 30076.t000230, 30076.t000262, 30076.t000265, 30078.t000005, 30079.t000013,
30086.t000011, 30091.t000006, 30093.t000002, 30093.t000003, 30098.t000010, 30099.t000044, 30099.t000045, 30101.t000015, 30111.t000007, 30115.t000003, 30115.t000033, 30116.t000019, 30120.t000024, 30128.t000011, 30128.t000018, 30128.t000022, 30128.t000060, 30128.t000176, 30128.t000181, 30128.t000196, 30128.t000214, 30128.t000302, 30128.t000457, 30128.t000463, 30128.t000480,
30129.t000005, 30129.t000025, 30130.t000008, 30131.t000045, 30131.t000096, 30131.t000107, 30131.t000124, 30131.t000126, 30131.t000154, 30131.t000175, 30131.t000187, 30131.t000188, 30131.t000195, 30131.t000197, 30131.t000287, 30131.t000365, 30131.t000383, 30131.t000397, 30136.t000003, 30136.t000043, 30136.t000044, 30138.t000007, 30138.t000079, 30138.t000088, 30138.t000199,
30138.t000246, 30142.t000025, 30143.t000026, 30146.t000013, 30146.t000036, 30146.t000112, 30147.t000005, 30147.t000031, 30147.t000048, 30147.t000051, 30147.t000090, 30147.t000103, 30147.t000288, 30147.t000296, 30147.t000514, 30147.t000531, 30147.t000548, 30147.t000646, 30147.t000695, 30147.t000701, 30147.t000703, 30147.t000711, 30147.t000731, 30147.t000736, 30148.t000009,
30148.t000088, 30150.t000006, 30152.t000013, 30155.t000010, 30155.t000024, 30156.t000015, 30156.t000029, 30162.t000020, 30162.t000028, 30167.t000011, 30169.t000047, 30169.t000052, 30169.t000060, 30169.t000109, 30169.t000173, 30169.t000192, 30169.t000235, 30169.t000242, 30169.t000258, 30169.t000270, 30169.t000335, 30169.t000339, 30169.t000368, 30169.t000384, 30170.t000047,
30170.t000183, 30170.t000184, 30170.t000194, 30170.t000288, 30170.t000343, 30170.t000380, 30170.t000382, 30170.t000467, 30170.t000476, 30170.t000639, 30174.t000034, 30174.t000038, 30174.t000062, 30174.t000069, 30174.t000103, 30174.t000121, 30174.t000123, 30174.t000176, 30174.t000220, 30174.t000317, 30174.t000319, 30174.t000378, 30174.t000390, 30174.t000413, 30174.t000451,
30174.t000452, 30174.t000563, 30178.t000016, 30179.t000003, 30179.t000027, 30180.t000053, 30183.t000040, 30189.t000025, 30190.t000003, 30190.t000024, 30190.t000028, 30190.t000039, 30190.t000101, 30190.t000103, 30190.t000203, 30190.t000250, 30190.t000251, 30190.t000297, 30190.t000329, 30190.t000376, 30190.t000411, 30190.t000517, 30190.t000525, 30190.t000556, 30193.t000006,
30199.t000016, 30200.t000011, 30204.t000025, 30204.t000070, 30205.t000011, 30206.t000022, 30206.t000028, 30217.t000010, 30225.t000003, 30236.t000001, 30236.t000002, 30246.t000001, 30256.t000002, 30265.t000001, 30265.t000002, 30265.t000003, 30267.t000001, 30274.t000001, 30278.t000001, 30284.t000002, 30301.t000002, 30302.t000001, 30304.t000001, 30310.t000002, 30312.t000001,
30314.t000001, 30324.t000002, 30332.t000001, 30336.t000001, 30338.t000001, 30339.t000001, 30347.t000001, 30347.t000002, 30347.t000003, 30350.t000001, 30354.t000001, 30357.t000001, 30359.t000001, 30360.t000001, 30365.t000001, 30367.t000001, 30373.t000002, 30374.t000001, 30376.t000001, 30388.t000002, 30394.t000001, 30394.t000002, 30420.t000002, 30421.t000001, 30421.t000002,
30428.t000001, 30440.t000002, 30440.t000003, 30444.t000001, 30444.t000002, 30445.t000001, 30445.t000002, 30450.t000001, 30450.t000002, 30454.t000001, 30454.t000002, 30455.t000001, 30461.t000001, 30463.t000001, 30476.t000001, 30487.t000001, 30487.t000003, 30491.t000001, 30493.t000001, 30493.t000002, 30493.t000003, 30500.t000002, 30506.t000001, 30520.t000001, 30520.t000002,
30521.t000001, 30521.t000002, 30521.t000003, 30525.t000001, 30528.t000001, 30544.t000001, 30549.t000001, 30558.t000001, 30561.t000001, 30561.t000002, 30561.t000003, 30563.t000001, 30570.t000001, 30575.t000001, 30589.t000001, 30591.t000001, 30597.t000001, 30597.t000003, 30598.t000001, 30598.t000002, 30607.t000001, 30607.t000002, 30616.t000001, 30616.t000002, 30633.t000002,
30634.t000001, 30634.t000002, 30634.t000003, 30636.t000001, 30643.t000001, 30645.t000001, 30650.t000001, 30656.t000002, 30658.t000001, 30658.t000002, 30659.t000001, 30674.t000001, 30677.t000001, 30682.t000001, 30683.t000002, 30685.t000002, 30687.t000001, 30689.t000001, 30692.t000001, 30694.t000001, 30695.t000002, 30699.t000001, 30704.t000001, 30712.t000001, 30712.t000002,
30713.t000001, 30723.t000001, 30723.t000002, 30725.t000001, 30726.t000002, 30726.t000003, 30730.t000002, 30733.t000001, 30733.t000002, 30734.t000001, 30737.t000001, 30748.t000001, 30750.t000002, 30753.t000002, 30766.t000001, 30771.t000001, 30773.t000002, 30776.t000002, 30779.t000002, 30784.t000002, 30799.t000001, 30799.t000002, 30804.t000001, 30818.t000002, 30821.t000001,
30827.t000001, 30830.t000001, 30830.t000002, 30833.t000001, 30838.t000002, 30846.t000001, 30848.t000001, 30853.t000001, 30863.t000002, 30872.t000001, 30880.t000001, 30889.t000001, 30893.t000001, 30894.t000001, 30903.t000001, 30903.t000002, 30912.t000001, 30912.t000002, 30927.t000001, 30929.t000001, 30929.t000002, 30935.t000002, 30936.t000001, 30936.t000002, 30936.t000003,
30937.t000001, 30938.t000001, 30938.t000002, 30952.t000001, 30959.t000001, 30962.t000001, 30963.t000001, 30966.t000001, 30969.t000001, 30976.t000001, 30976.t000002, 30983.t000001, 30986.t000001, 30994.t000001, 30998.t000002, 31009.t000001, 31009.t000002, 31012.t000001, 31012.t000002, 31012.t000003, 31015.t000001, 31025.t000001, 31026.t000001, 31026.t000002, 31028.t000001,
31034.t000001, 31036.t000002, 31053.t000001, 31055.t000001, 31058.t000001, 31058.t000002, 31062.t000001, 31063.t000001, 31063.t000002, 31066.t000001, 31067.t000001, 31073.t000001, 31077.t000002, 31081.t000001, 31081.t000002, 31082.t000001, 31082.t000002, 31083.t000003, 31086.t000001, 31089.t000001, 31089.t000002, 31101.t000001, 31102.t000001, 31102.t000002, 31102.t000003,
31107.t000002, 31110.t000001, 31112.t000001, 31113.t000001, 31127.t000001, 31127.t000002, 31129.t000001, 31129.t000002, 31136.t000002, 31136.t000003, 31139.t000001, 31152.t000001, 31163.t000001, 31167.t000002, 31168.t000002, 31171.t000001, 31173.t000001, 31174.t000001, 31179.t000002, 31181.t000001, 31181.t000002, 31184.t000002, 31185.t000001, 31187.t000002, 31187.t000003,
31192.t000001, 31193.t000001, 31202.t000002, 31202.t000003, 31210.t000002, 31213.t000001, 31222.t000001, 31230.t000001, 31236.t000001, 31256.t000002, 31270.t000001, 31270.t000002, 31272.t000002, 31273.t000001, 31273.t000002, 31279.t000001, 31279.t000002, 31282.t000001, 31286.t000001, 31293.t000002, 31293.t000003, 31301.t000001, 31309.t000001, 31314.t000001, 31328.t000001,
31329.t000001, 31331.t000001, 31333.t000001, 31334.t000003, 31339.t000002, 31341.t000001, 31343.t000001, 31343.t000002, 31345.t000001, 31349.t000001, 31360.t000001, 31381.t000001, 31384.t000001, 31388.t000001, 31391.t000001, 31403.t000001, 31409.t000003, 31415.t000001, 31419.t000001, 31422.t000001, 31422.t000002, 31422.t000003, 31433.t000001, 31435.t000001, 31440.t000001,
31443.t000001, 31451.t000002, 31456.t000002, 31457.t000001, 31459.t000001, 31461.t000001, 31464.t000001, 31464.t000002, 31469.t000001, 31470.t000001, 31471.t000001, 31471.t000002, 31475.t000001, 31475.t000002, 31487.t000001, 31488.t000001, 31490.t000001, 31508.t000002, 31513.t000001, 31513.t000002, 31537.t000001, 31547.t000001, 31547.t000002, 31556.t000001, 31556.t000002,
31560.t000001, 31560.t000002, 31561.t000001, 31561.t000002, 31562.t000001, 31562.t000002, 31563.t000001, 31587.t000001, 31601.t000001, 31603.t000001, 31608.t000001, 31608.t000002, 31610.t000001, 31618.t000002, 31618.t000003, 31627.t000001, 31627.t000002, 31630.t000001, 31632.t000002, 31641.t000001, 31643.t000001, 31644.t000001, 31655.t000001, 31678.t000001, 31678.t000002,
31679.t000001, 31691.t000001, 31725.t000001, 31726.t000001, 31730.t000001, 31730.t000002, 31730.t000003, 31742.t000001, 31743.t000001, 31743.t000002, 31745.t000001, 31745.t000002, 31751.t000001, 31773.t000001, 31773.t000002, 31778.t000001, 31778.t000002, 31782.t000002, 31795.t000001, 31795.t000002, 31814.t000001, 31827.t000001, 31843.t000001, 31846.t000001, 31848.t000001,
31848.t000002, 31866.t000001, 31867.t000001, 31877.t000002, 31885.t000001, 31885.t000002, 31890.t000001, 31890.t000002, 31894.t000001, 31894.t000002, 31922.t000001, 31924.t000001, 31925.t000001, 31926.t000001, 31927.t000001, 31948.t000001, 31965.t000002, 31967.t000001, 31967.t000002, 31969.t000001, 31969.t000002, 31969.t000003, 31973.t000002, 31976.t000001, 31985.t000001
